# Protein export - Kribbella sp. CA-293567
KEGG pathway kri03060
Organism: Kribbella sp. CA-293567 (Prokaryotes > Bacteria > Actinomycetota > Kribbella)
The steps and any description are KEGG's general ones. This genome's genes are matched to them by orthology.
Only part of this genome's gene assignments is listed here.
Class: Genetic Information Processing > Folding, sorting and degradation

## Genes
ffs (OX958_34465): signal recognition particle 4.5S RNA [K01983]
secA2 (OX958_14750): preprotein translocase subunit SecA [K03070; EC 7.4.2.8]
secA (OX958_28760): preprotein translocase subunit SecA [K03070; EC 7.4.2.8]
secE (OX958_05925): preprotein translocase subunit SecE [K03073]
secF (OX958_14655): preprotein translocase subunit SecF [K03074]
secG (OX958_17445): preprotein translocase subunit SecG [K03075]
secY (OX958_06220): preprotein translocase subunit SecY [K03076]
lspA (OX958_21595): signal peptidase II [K03101; EC 3.4.23.36]
ffh (OX958_12970): signal recognition particle subunit SRP54 [K03106; EC 3.6.5.4]
ftsY (OX958_12875): fused signal recognition particle receptor [K03110]
tatC (OX958_11330): sec-independent protein translocase protein TatC [K03118]
yajC (OX958_14645): preprotein translocase subunit YajC [K03210]
yidC (OX958_01595): YidC/Oxa1 family membrane protein insertase [K03217]
yidC (OX958_18795): YidC/Oxa1 family membrane protein insertase [K03217]
secD (OX958_13355): SecD/SecF fusion protein [K12257]
